# Solute transport > primary active transport > VHP PPase family > proton-translocating pyrophosphatase (VHP2)

Organism: Setaria italica
Source: MapMan bin assignment (PLAZA 5.0)

Genes assigned to this bin (2):
- Seita.3G274000
- Seita.9G216300

Identifier: 24.1.4.2
Parent bin: Solute transport > primary active transport > VHP PPase family
